Organism: Davidia involucrata
Source: MapMan bin assignment (PLAZA 5.0)

Genes assigned to this bin (2):
- Dinv44054
- Dinv43609

MapMan bin: Protein biosynthesis > mRNA quality control > Exon Junction complex (EJC) > core components > component Magoh
Identifier: 17.3.1.1.2
Parent bin: Protein biosynthesis > mRNA quality control > Exon Junction complex (EJC) > core components
